Folate biosynthesis in Streptococcus agalactiae 2603VR

Genome GCF_000007265.1 (Bacilli); 7 of 9 orthologous groups present.

- FolE, GTP cyclohydrolase I (COG0302; EC 3.5.4.16): SAG_RS08300 (WP_001133588.1, 187 aa)
- NIF3, GTP cyclohydrolase II (COG0327; EC 3.5.4.16): SAG_RS08735 (WP_000647413.1, 262 aa)
- FolB, Dihydroneopterin aldolase (COG1539; EC 4.1.2.25): SAG_RS08290 (WP_000358073.1, 120 aa)
- FolK, 7,8-dihydro-6-hydroxymethylpterin-pyrophosphokinase (COG0801; EC 2.7.6.3): SAG_RS08285 (WP_000214497.1, 162 aa)
- FolP, Dihydropteroate synthase (COG0294; EC 2.5.1.15): SAG_RS08295 (WP_000690157.1, 267 aa)
- FolC, Folylpolyglutamate synthase/Dihydrofolate synthase (COG0285; EC 6.3.2.12;EC 6.3.2.17): SAG_RS08305 (WP_000222112.1, 420 aa)
- FolA, Dihydrofolate reductase (COG0262; EC 1.5.1.3): SAG_RS09240 (WP_000166043.1, 164 aa)
Not found in this genome: FolE2 (COG1469), PhoA (COG1785)
